EMBL GEMs Luteipulveratus halotolerans C296001: Transport, extracellular
Organism: Luteipulveratus halotolerans C296001
37 reactions and 20 genes.
The model file names no subsystems; reactions are grouped by the subsystem or pathway that their identifiers have in BiGG, VMH, KEGG or MetaCyc, so a group may be only a fragment of its pathway.

- Acetaldehyde [extracellular space] ⇌ Acetaldehyde [cytosol]. Acetaldehyde reversible transport, spontaneous (no gene).
- L-Alanine [extracellular space] + H+ [extracellular space] ⇌ L-Alanine [cytosol] + H+ [cytosol]. L alanine reversible transport via proton symport, encoded by WP_082221174.1.
- L-Arginine [extracellular space] + H+ [extracellular space] → L-Arginine [cytosol] + H+ [cytosol]. L arganine reversible transport via proton symport, encoded by WP_050668254.1.
- L-Arginine [extracellular space] ⇌ L-Arginine [cytosol]. ARGtiDF, encoded by WP_050669457.1.
- Butyrate (n-C4:0) [extracellular space] + H+ [extracellular space] ⇌ Butyrate (n-C4:0) [cytosol] + H+ [cytosol]. Butyrate transport via proton symport, reversible, no gene assigned.
- Choline [extracellular space] + H+ [extracellular space] ⇌ Choline [cytosol] + H+ [cytosol]. Choline transport via proton symport, no gene assigned.
- CO2 [extracellular space] ⇌ CO2 [cytosol]. CO2 transporter via diffusion, spontaneous (no gene).
- Deoxyadenosine [extracellular space] + H+ [extracellular space] → Deoxyadenosine [cytosol] + H+ [cytosol]. Deoxyadenosine transport in via proton symport, encoded by WP_050670925.1.
- H+ [extracellular space] + D-Lactate [extracellular space] ⇌ H+ [cytosol] + D-Lactate [cytosol]. D lactate transport via proton symport, encoded by WP_050669050.1.
- Ethanolamine [extracellular space] ⇌ Ethanolamine [cytosol]. Ethanolamine transport via diffusion  extracellular, no gene assigned.
- D-Glucose [extracellular space] + H+ [extracellular space] → D-Glucose [cytosol] + H+ [cytosol]. D-glucose transport in via proton symport, encoded by WP_050670580.1.
- Glycolate [extracellular space] + H+ [extracellular space] ⇌ Glycolate [cytosol] + H+ [cytosol]. Glycolate transport via proton symport, reversible, encoded by WP_050669050.1.
- Glycerol [cytosol] ⇌ Glycerol [extracellular space]. Glycerol transport via channel, encoded by WP_050668218.1.
- Glycine [extracellular space] + H+ [extracellular space] ⇌ Glycine [cytosol] + H+ [cytosol]. Glycine reversible transport via proton symport, encoded by WP_082221174.1.
- Guanosine [extracellular space] + H+ [extracellular space] → Guanosine [cytosol] + H+ [cytosol]. Guanosine transport in via proton symport, encoded by WP_050670925.1.
- Guanine [extracellular space] + H+ [extracellular space] → Guanine [cytosol] + H+ [cytosol]. Guanine reversible transport via proton symport, encoded by WP_050668500.1.
- H2O [extracellular space] ⇌ H2O [cytosol]. H2O transport via diffusion, spontaneous (no gene).
- Hydrogen sulfide [extracellular space] ⇌ Hydrogen sulfide [cytosol]. H2St, spontaneous (no gene).
- H+ [extracellular space] + Hypoxanthine [extracellular space] → H+ [cytosol] + Hypoxanthine [cytosol]. Hypoxanthine reversible transport via proton symport, encoded by WP_050668500.1.
- H+ [extracellular space] + Potassium [extracellular space] → H+ [cytosol] + Potassium [cytosol]. Potassium reversible transport  via proton symport, encoded by WP_050670333.1 or WP_050670987.1.
- H+ [extracellular space] + Lactose [extracellular space] ⇌ H+ [cytosol] + Lactose [cytosol]. Lactose transport via proton symport, no gene assigned.
- H+ [extracellular space] + L-Lactate [extracellular space] ⇌ H+ [cytosol] + L-Lactate [cytosol]. L lactate reversible transport via proton symport, encoded by WP_050669050.1.
- H+ [extracellular space] + L-Lysine [extracellular space] → H+ [cytosol] + L-Lysine [cytosol]. L lysine reversible transport via proton symport, encoded by WP_050669366.1.
- L-Lysine [extracellular space] ⇌ L-Lysine [cytosol]. LYStiDF, encoded by WP_050669457.1.
- H+ [extracellular space] + Melibiose [extracellular space] → H+ [cytosol] + Melibiose [cytosol]. Melibiose transport in via symport, no gene assigned.
- Sodium [cytosol] + H+ [extracellular space] → H+ [cytosol] + Sodium [extracellular space]. Sodium proton antiporter  HNA is 11, encoded by WP_050670442.1 or WP_050670443.1 or WP_050670445.1 or WP_050671949.1.
- Ammonium [extracellular space] ⇌ Ammonium [cytosol]. Ammonia reversible transport, encoded by WP_050669967.1 (can also be spontaneous).
- Nitric oxide [extracellular space] ⇌ Nitric oxide [cytosol]. NO transport (diffusion), no gene assigned.
- O2 [extracellular space] ⇌ O2 [cytosol]. O2 transport  diffusion, spontaneous (no gene).
- H+ [extracellular space] + (R)-Pantothenate [extracellular space] ⇌ H+ [cytosol] + (R)-Pantothenate [cytosol]. Pantothenate reversible transport via proton symport, encoded by WP_050668328.1.
- H+ [extracellular space] + L-Proline [extracellular space] ⇌ H+ [cytosol] + L-Proline [cytosol]. L proline reversible transport via proton symport, encoded by WP_050668852.1 or WP_050670046.1.
- Pyridoxine [extracellular space] ⇌ Pyridoxine [cytosol]. Pyridoxine transport via diffusion, no gene assigned.
- Spermidine [cytosol] + H+ [extracellular space] → H+ [cytosol] + Spermidine [extracellular space]. Spermidine transport out via proton antiport, encoded by WP_050670066.1.
- Urea [extracellular space] ⇌ Urea [cytosol]. Urea transport via facilitate diffusion, no gene assigned.
- H+ [extracellular space] + Xanthosine [extracellular space] ⇌ H+ [cytosol] + Xanthosine [cytosol]. Xanthosine transport in via proton symport, encoded by WP_050670925.1.
- Ornithine [extracellular space] ⇌ Ornithine [cytosol]. Ornithine transport via diffusion, encoded by WP_050669457.1.
- Ornithine [cytosol] + Putrescine [extracellular space] ⇌ Putrescine [cytosol] + Ornithine [extracellular space]. Putrescine/ornithine antiporter, no gene assigned.